Peptidoglycan biosynthesis in Methylobacterium terricola

Class: Cell wall biogenesis. Proteins placed by automatic annotation (unreviewed entries).

Member: D-alanine--D-alanine ligase (EC 6.3.2.4). Genes: ddl (FF100_31150, A0A5C4L815)
  2 D-alanine + ATP = D-alanyl-D-alanine + ADP + phosphate + H(+) [RHEA:11224]
Member: UDP-N-acetylmuramate dehydrogenase (EC 1.3.1.98). Genes: murB (FF100_08050, A0A5C4LJX6)
  UDP-N-acetyl-alpha-D-muramate + NADP(+) = UDP-N-acetyl-3-O-(1-carboxyvinyl)-alpha-D-glucosamine + NADPH + H(+) [RHEA:12248]
Member: glutamate racemase (EC 5.1.1.3). Genes: murI (FF100_23495, A0A5C4LD44)
  L-glutamate = D-glutamate [RHEA:12813]
Member: UDP-N-acetylmuramoyl-L-alanine--D-glutamate ligase (EC 6.3.2.9). Genes: murD (FF100_18585, A0A5C4LF99)
  UDP-N-acetyl-alpha-D-muramoyl-L-alanine + D-glutamate + ATP = UDP-N-acetyl-alpha-D-muramoyl-L-alanyl-D-glutamate + ADP + phosphate + H(+) [RHEA:16429]
Member: UDP-N-acetylglucosamine 1-carboxyvinyltransferase (EC 2.5.1.7). Genes: murA (FF100_20135, A0A5C4LGH1)
  phosphoenolpyruvate + UDP-N-acetyl-alpha-D-glucosamine = UDP-N-acetyl-3-O-(1-carboxyvinyl)-alpha-D-glucosamine + phosphate [RHEA:18681]
Member: UDP-N-acetylmuramate--L-alanine ligase (EC 6.3.2.8). Genes: murC (FF100_08060, A0A5C4LK38)
  UDP-N-acetyl-alpha-D-muramate + L-alanine + ATP = UDP-N-acetyl-alpha-D-muramoyl-L-alanine + ADP + phosphate + H(+) [RHEA:23372]
Member: UDP-N-acetylmuramoyl-L-alanyl-D-glutamate--2,6-diaminopimelate ligase (EC 6.3.2.13). Genes: murE (FF100_18600, A0A5C4LF73)
  UDP-N-acetyl-alpha-D-muramoyl-L-alanyl-D-glutamate + meso-2,6-diaminopimelate + ATP = UDP-N-acetyl-alpha-D-muramoyl-L-alanyl-gamma-D-glutamyl-meso-2,6-diaminopimelate + ADP + phosphate + H(+) [RHEA:23676]
Member: peptidoglycan glycosyltransferase (EC 2.4.99.28). Genes: FF100_25850 (A0A5C4LBP0), FF100_23735 (A0A5C4LDY5), FF100_20975 (A0A5C4LGR3), pbpC (FF100_08105, A0A5C4LJY5), FF100_09335 (A0A5C4LM39), mtgA (FF100_09260, A0A5C4LMF2), FF100_02600 (A0A5C4LT22)
  [GlcNAc-(1->4)-Mur2Ac(oyl-L-Ala-gamma-D-Glu-L-Lys-D-Ala-D-Ala)](n)-di-trans,octa-cis-undecaprenyl diphosphate + beta-D-GlcNAc-(1->4)-Mur2Ac(oyl-L-Ala-gamma-D-Glu-L-Lys-D-Ala-D-Ala)-di-trans,octa-cis-undecaprenyl diphosphate = [GlcNAc-(1->4)-Mur2Ac(oyl-L-Ala-gamma-D-Glu-L-Lys-D-Ala-D-Ala)](n+1)-di-trans,octa-cis-undecaprenyl diphosphate + di-trans,octa-cis-undecaprenyl diphosphate + H(+) [RHEA:23708]
Member: UDP-N-acetylmuramoyl-tripeptide--D-alanyl-D-alanine ligase (EC 6.3.2.10). Genes: murF (FF100_18595, A0A5C4LDP5)
  D-alanyl-D-alanine + UDP-N-acetyl-alpha-D-muramoyl-L-alanyl-gamma-D-glutamyl-meso-2,6-diaminopimelate + ATP = UDP-N-acetyl-alpha-D-muramoyl-L-alanyl-gamma-D-glutamyl-meso-2,6-diaminopimeloyl-D-alanyl-D-alanine + ADP + phosphate + H(+) [RHEA:28374]
Member: phospho-N-acetylmuramoyl-pentapeptide-transferase (EC 2.7.8.13). Genes: mraY (FF100_18590, A0A5C4LDP3)
  UDP-N-acetyl-alpha-D-muramoyl-L-alanyl-gamma-D-glutamyl-meso-2,6-diaminopimeloyl-D-alanyl-D-alanine + di-trans,octa-cis-undecaprenyl phosphate = di-trans,octa-cis-undecaprenyl diphospho-N-acetyl-alpha-D-muramoyl-L-alanyl-D-glutamyl-meso-2,6-diaminopimeloyl-D-alanyl-D-alanine + UMP [RHEA:28386]
Member: undecaprenyldiphospho-muramoylpentapeptide beta-N-acetylglucosaminyltransferase (EC 2.4.1.227). Genes: murG (FF100_08065, A0A5C4LII4)
  di-trans,octa-cis-undecaprenyl diphospho-N-acetyl-alpha-D-muramoyl-L-alanyl-D-glutamyl-meso-2,6-diaminopimeloyl-D-alanyl-D-alanine + UDP-N-acetyl-alpha-D-glucosamine = di-trans,octa-cis-undecaprenyl diphospho-[N-acetyl-alpha-D-glucosaminyl-(1->4)]-N-acetyl-alpha-D-muramoyl-L-alanyl-D-glutamyl-meso-2,6-diaminopimeloyl-D-alanyl-D-alanine + UDP + H(+) [RHEA:31227]
Other members. Genes: FF100_32900 (A0A5C4L760), FF100_30810 (A0A5C4L8B8), FF100_23180 (A0A5C4LC85), FF100_25775 (A0A5C4LCX9), FF100_24815 (A0A5C4LDC2), FF100_21875 (A0A5C4LDL5), FF100_23235 (A0A5C4LE39), murJ (FF100_18535, A0A5C4LF51), FF100_15870 (A0A5C4LGC3), FF100_19635 (A0A5C4LH58), FF100_07900 (A0A5C4LJU6), FF100_11930 (A0A5C4LJW5), FF100_06915 (A0A5C4LL88), FF100_08380 (A0A5C4LLN2), FF100_05625 (A0A5C4LM92), FF100_00065 (A0A5C4LNK2), FF100_06680 (A0A5C4LR10)
